A KEGG organism pathway
Organism: Salegentibacter mishustinae (Prokaryotes > Bacteria > Bacteroidota > Salegentibacter)
The steps and any description are KEGG's general ones. This genome's genes are matched to them by orthology.

[Reactions]
* L-Methionine => S-Adenosyl-L-methionine. Orthophosphate + Diphosphate + S-Adenosyl-L-methionine <=> ATP + L-Methionine + H2O (R00177, EC 2.5.1.6). Catalysed by S-adenosylmethionine synthetase: metK (LDL76_08290).
* cis-beta-D-Glucosyl-2-hydroxycinnamate => cis-2-Hydroxycinnamate. cis-beta-D-Glucosyl-2-hydroxycinnamate + H2O <=> cis-2-Hydroxycinnamate + D-Glucose (R04998, EC 3.2.1.21). Catalysed by beta-glucosidase: bglX (LDL76_08525).

The pathway described above: Biosynthesis of various plant secondary metabolites - Salegentibacter mishustinae
KEGG pathway smis00999
Class: Metabolism > Biosynthesis of other secondary metabolites
